Organism: Glossina palpalis gambiensis. Proteins placed by automatic annotation (unreviewed entries).

Sub-pathway: L-asparagine from L-aspartate (L-Gln route)
Step 1 of 1: asparagine synthase (glutamine-hydrolyzing) (EC 6.3.5.4). Genes: GPPI050124 (A0A1B0C614)
  L-aspartate + L-glutamine + ATP + H2O = L-asparagine + L-glutamate + AMP + diphosphate + H(+) [RHEA:12228]

Pathway: L-asparagine biosynthesis (amino-acid biosynthesis) in Glossina palpalis gambiensis.
